L-cysteine biosynthesis in Acinetobacter gerneri DSM 14967 = CIP 107464 = MTCC 9824

Class: Amino-acid biosynthesis. Proteins placed by automatic annotation (unreviewed entries).

Sub-pathway: L-cysteine from L-serine
Step 2 of 2: cysteine synthase (EC 2.5.1.47). Genes: F960_02694 (N8Y884), F960_00436 (N8ZUG7)
  O-acetyl-L-serine + hydrogen sulfide = L-cysteine + acetate [RHEA:14829]
